Organism: Brachionus calyciflorus. Proteins placed by automatic annotation (unreviewed entries).

Sub-pathway: L-alanine and anthranilate from L-kynurenine
Step 1 of 1: kynureninase (EC 3.7.1.3). Genes: KYNU (OXX778_LOCUS10911, A0A813YZ10)
  L-kynurenine + H2O = anthranilate + L-alanine + H(+) [RHEA:16813]
  3-hydroxy-L-kynurenine + H2O = 3-hydroxyanthranilate + L-alanine + H(+) [RHEA:25143]
Step 1 of 1: kynureninase (EC 3.7.1.3). Genes: KYNU (OXX778_LOCUS10909, A0A813YYV6)
  3-hydroxy-L-kynurenine + H2O = 3-hydroxyanthranilate + L-alanine + H(+) [RHEA:25143]
  L-kynurenine + H2O = anthranilate + L-alanine + H(+) [RHEA:16813]

Not placed at a step:
Other members. Genes: OXX778_LOCUS16877 (A0A814HM53)

Pathway: L-kynurenine degradation (amino-acid degradation) in Brachionus calyciflorus.
